Polyketide sugar unit biosynthesis - Paracoccus contaminans
KEGG pathway pcon00523
Organism: Paracoccus contaminans (Prokaryotes > Bacteria > Alphaproteobacteria > Paracoccus)
Derived from the reference map by orthology, which does not show that the pathway is active here.
Class: Metabolism > Metabolism of terpenoids and polyketides

## dTDP-L-Rha biosynthesis, Glc-1P => dTDP-L-Rha (module M00793, complete in this genome)
1) D-Glucose 1-phosphate => dTDP-glucose. dTTP + D-Glucose 1-phosphate <=> Diphosphate + dTDP-glucose (R02328, EC 2.7.7.24). Catalysed by glucose-1-phosphate thymidylyltransferase: B0A89_03590.
2) dTDP-glucose => dTDP-4-oxo-6-deoxy-D-glucose. dTDP-glucose <=> dTDP-4-oxo-6-deoxy-D-glucose + H2O (R06513, EC 4.2.1.46). Catalysed by dTDP-glucose 4,6-dehydratase: B0A89_03600.
3) dTDP-4-oxo-6-deoxy-D-glucose <=> dTDP-4-dehydro-beta-L-rhamnose (R06514, EC 5.1.3.13). Catalysed by dTDP-4-dehydrorhamnose 3,5-epimerase: B0A89_03605.
4) dTDP-4-dehydro-beta-L-rhamnose => dTDP-L-rhamnose. dTDP-L-rhamnose + NADP+ <=> dTDP-4-dehydro-beta-L-rhamnose + NADPH + H+ (R02777, EC 1.1.1.133). Catalysed by dTDP-4-dehydrorhamnose reductase: B0A89_03595.

## Further reactions
* dTDP-6-deoxy-beta-L-talose <=> dTDP-L-rhamnose (R10279, EC 5.1.3.25). Catalysed by dTDP-L-rhamnose 4-epimerase: B0A89_13520.

## Modules complete in this genome
* dTDP-L-Rha biosynthesis, Glc-1P => dTDP-L-Rha (M00793)
